Organism: Trifolium pratense
Source: PlantRegMap
Method: promoter motif matches that lie in conserved elements or pass the FunTFBS conservation filter

Targets with a functional binding site (FunTFBS) (210):
Tp57577_TGAC_v2_gene1530, Tp57577_TGAC_v2_gene37393, Tp57577_TGAC_v2_gene12293, Tp57577_TGAC_v2_gene21443, Tp57577_TGAC_v2_gene30697, Tp57577_TGAC_v2_gene28202, Tp57577_TGAC_v2_gene3518, Tp57577_TGAC_v2_gene4045, Tp57577_TGAC_v2_gene21955, Tp57577_TGAC_v2_gene8103, Tp57577_TGAC_v2_gene17602, Tp57577_TGAC_v2_gene12707, Tp57577_TGAC_v2_gene33151, Tp57577_TGAC_v2_gene34241, Tp57577_TGAC_v2_gene38143, Tp57577_TGAC_v2_gene34287, Tp57577_TGAC_v2_gene5347, Tp57577_TGAC_v2_gene18099, Tp57577_TGAC_v2_gene32769, Tp57577_TGAC_v2_gene12502, Tp57577_TGAC_v2_gene10748, Tp57577_TGAC_v2_gene14195, Tp57577_TGAC_v2_gene34336, Tp57577_TGAC_v2_gene15166, Tp57577_TGAC_v2_gene26417,
Tp57577_TGAC_v2_gene24513, Tp57577_TGAC_v2_gene9001, Tp57577_TGAC_v2_gene19107, Tp57577_TGAC_v2_gene12957, Tp57577_TGAC_v2_gene8618, Tp57577_TGAC_v2_gene26616, Tp57577_TGAC_v2_gene28177, Tp57577_TGAC_v2_gene39111, Tp57577_TGAC_v2_gene6857, Tp57577_TGAC_v2_gene23202, Tp57577_TGAC_v2_gene17305, Tp57577_TGAC_v2_gene15871, Tp57577_TGAC_v2_gene15861, Tp57577_TGAC_v2_gene32825, Tp57577_TGAC_v2_gene10427, Tp57577_TGAC_v2_gene13286, Tp57577_TGAC_v2_gene35727, Tp57577_TGAC_v2_gene4170, Tp57577_TGAC_v2_gene2937, Tp57577_TGAC_v2_gene3061, Tp57577_TGAC_v2_gene21416, Tp57577_TGAC_v2_gene23390, Tp57577_TGAC_v2_gene22314, Tp57577_TGAC_v2_gene23357, Tp57577_TGAC_v2_gene27856,
Tp57577_TGAC_v2_gene33667, Tp57577_TGAC_v2_gene30501, Tp57577_TGAC_v2_gene4078, Tp57577_TGAC_v2_gene39263, Tp57577_TGAC_v2_gene21575, Tp57577_TGAC_v2_gene20124, Tp57577_TGAC_v2_gene30752, Tp57577_TGAC_v2_gene26979, Tp57577_TGAC_v2_gene30808, Tp57577_TGAC_v2_gene1666, Tp57577_TGAC_v2_gene25421, Tp57577_TGAC_v2_gene19834, Tp57577_TGAC_v2_gene39688, Tp57577_TGAC_v2_gene19527, Tp57577_TGAC_v2_gene15079, Tp57577_TGAC_v2_gene17862, Tp57577_TGAC_v2_gene8005, Tp57577_TGAC_v2_gene19296, Tp57577_TGAC_v2_gene13102, Tp57577_TGAC_v2_gene16936, Tp57577_TGAC_v2_gene16767, Tp57577_TGAC_v2_gene28290, Tp57577_TGAC_v2_gene33255, Tp57577_TGAC_v2_gene35915, Tp57577_TGAC_v2_gene37194,
Tp57577_TGAC_v2_gene11545, Tp57577_TGAC_v2_gene32709, Tp57577_TGAC_v2_gene9093, Tp57577_TGAC_v2_gene17725, Tp57577_TGAC_v2_gene15765, Tp57577_TGAC_v2_gene13101, Tp57577_TGAC_v2_gene33593, Tp57577_TGAC_v2_gene16307, Tp57577_TGAC_v2_gene19768, Tp57577_TGAC_v2_gene6310, Tp57577_TGAC_v2_gene18061, Tp57577_TGAC_v2_gene13952, Tp57577_TGAC_v2_gene27506, Tp57577_TGAC_v2_gene25727, Tp57577_TGAC_v2_gene34983, Tp57577_TGAC_v2_gene25987, Tp57577_TGAC_v2_gene10203, Tp57577_TGAC_v2_gene15102, Tp57577_TGAC_v2_gene8581, Tp57577_TGAC_v2_gene1448, Tp57577_TGAC_v2_gene3285, Tp57577_TGAC_v2_gene34240, Tp57577_TGAC_v2_gene12871, Tp57577_TGAC_v2_gene12695, Tp57577_TGAC_v2_gene36361,
Tp57577_TGAC_v2_gene6061, Tp57577_TGAC_v2_gene31235, Tp57577_TGAC_v2_gene9710, Tp57577_TGAC_v2_gene35733, Tp57577_TGAC_v2_gene12814, Tp57577_TGAC_v2_gene1299, Tp57577_TGAC_v2_gene14475, Tp57577_TGAC_v2_gene6316, Tp57577_TGAC_v2_gene37561, Tp57577_TGAC_v2_gene33655, Tp57577_TGAC_v2_gene15286, Tp57577_TGAC_v2_gene32184, Tp57577_TGAC_v2_gene26920, Tp57577_TGAC_v2_gene10249, Tp57577_TGAC_v2_gene4143, Tp57577_TGAC_v2_gene21288, Tp57577_TGAC_v2_gene22912, Tp57577_TGAC_v2_gene14028, Tp57577_TGAC_v2_gene37517, Tp57577_TGAC_v2_gene1326, Tp57577_TGAC_v2_gene1878, Tp57577_TGAC_v2_gene15900, Tp57577_TGAC_v2_gene15277, Tp57577_TGAC_v2_gene39181, Tp57577_TGAC_v2_gene24460,
Tp57577_TGAC_v2_gene5295, Tp57577_TGAC_v2_gene37595, Tp57577_TGAC_v2_gene15829, Tp57577_TGAC_v2_gene30892, Tp57577_TGAC_v2_gene9447, Tp57577_TGAC_v2_gene12524, Tp57577_TGAC_v2_gene13626, Tp57577_TGAC_v2_gene9210, Tp57577_TGAC_v2_gene17996, Tp57577_TGAC_v2_gene13339, Tp57577_TGAC_v2_gene2878, Tp57577_TGAC_v2_gene6693, Tp57577_TGAC_v2_gene19756, Tp57577_TGAC_v2_gene9397, Tp57577_TGAC_v2_gene2964, Tp57577_TGAC_v2_gene10575, Tp57577_TGAC_v2_gene21050, Tp57577_TGAC_v2_gene710, Tp57577_TGAC_v2_gene37888, Tp57577_TGAC_v2_gene12556, Tp57577_TGAC_v2_gene1087, Tp57577_TGAC_v2_gene22896, Tp57577_TGAC_v2_gene31258, Tp57577_TGAC_v2_gene1544, Tp57577_TGAC_v2_gene9716,
Tp57577_TGAC_v2_gene26763, Tp57577_TGAC_v2_gene37542, Tp57577_TGAC_v2_gene10344, Tp57577_TGAC_v2_gene17402, Tp57577_TGAC_v2_gene31601, Tp57577_TGAC_v2_gene25392, Tp57577_TGAC_v2_gene23668, Tp57577_TGAC_v2_gene4758, Tp57577_TGAC_v2_gene2631, Tp57577_TGAC_v2_gene12367, Tp57577_TGAC_v2_gene23137, Tp57577_TGAC_v2_gene4071, Tp57577_TGAC_v2_gene28075, Tp57577_TGAC_v2_gene20744, Tp57577_TGAC_v2_gene3807, Tp57577_TGAC_v2_gene34892, Tp57577_TGAC_v2_gene1849, Tp57577_TGAC_v2_gene5975, Tp57577_TGAC_v2_gene10187, Tp57577_TGAC_v2_gene19743, Tp57577_TGAC_v2_gene14612, Tp57577_TGAC_v2_gene3136, Tp57577_TGAC_v2_gene25735, Tp57577_TGAC_v2_gene23865, Tp57577_TGAC_v2_gene5260,
Tp57577_TGAC_v2_gene33694, Tp57577_TGAC_v2_gene17656, Tp57577_TGAC_v2_gene26900, Tp57577_TGAC_v2_gene38904, Tp57577_TGAC_v2_gene17997, Tp57577_TGAC_v2_gene6664, Tp57577_TGAC_v2_gene34188, Tp57577_TGAC_v2_gene27314, Tp57577_TGAC_v2_gene12517, Tp57577_TGAC_v2_gene24921, Tp57577_TGAC_v2_gene681, Tp57577_TGAC_v2_gene15320, Tp57577_TGAC_v2_gene6335, Tp57577_TGAC_v2_gene24947, Tp57577_TGAC_v2_gene10516, Tp57577_TGAC_v2_gene23213, Tp57577_TGAC_v2_gene23197, Tp57577_TGAC_v2_gene30257, Tp57577_TGAC_v2_gene37537, Tp57577_TGAC_v2_gene25791, Tp57577_TGAC_v2_gene38084, Tp57577_TGAC_v2_gene9894, Tp57577_TGAC_v2_gene9809, Tp57577_TGAC_v2_gene19481, Tp57577_TGAC_v2_gene35202,
Tp57577_TGAC_v2_gene38632, Tp57577_TGAC_v2_gene14317, Tp57577_TGAC_v2_gene37050, Tp57577_TGAC_v2_gene28851, Tp57577_TGAC_v2_gene19782, Tp57577_TGAC_v2_gene1708, Tp57577_TGAC_v2_gene33600, Tp57577_TGAC_v2_gene7857, Tp57577_TGAC_v2_gene26432, Tp57577_TGAC_v2_gene35444

Targets with a motif in a conserved element (151):
Tp57577_TGAC_v2_gene15376, Tp57577_TGAC_v2_gene25625, Tp57577_TGAC_v2_gene16521, Tp57577_TGAC_v2_gene29046, Tp57577_TGAC_v2_gene34802, Tp57577_TGAC_v2_gene32090, Tp57577_TGAC_v2_gene37965, Tp57577_TGAC_v2_gene8990, Tp57577_TGAC_v2_gene21652, Tp57577_TGAC_v2_gene27751, Tp57577_TGAC_v2_gene38206, Tp57577_TGAC_v2_gene39217, Tp57577_TGAC_v2_gene9577, Tp57577_TGAC_v2_gene7943, Tp57577_TGAC_v2_gene37312, Tp57577_TGAC_v2_gene21096, Tp57577_TGAC_v2_gene2638, Tp57577_TGAC_v2_gene36793, Tp57577_TGAC_v2_gene28708, Tp57577_TGAC_v2_gene21580, Tp57577_TGAC_v2_gene11301, Tp57577_TGAC_v2_gene39232, Tp57577_TGAC_v2_gene30732, Tp57577_TGAC_v2_gene8276, Tp57577_TGAC_v2_gene36517,
Tp57577_TGAC_v2_gene15369, Tp57577_TGAC_v2_gene38241, Tp57577_TGAC_v2_gene12738, Tp57577_TGAC_v2_gene12940, Tp57577_TGAC_v2_gene30208, Tp57577_TGAC_v2_gene32182, Tp57577_TGAC_v2_gene3565, Tp57577_TGAC_v2_gene3720, Tp57577_TGAC_v2_gene4042, Tp57577_TGAC_v2_gene4860, Tp57577_TGAC_v2_gene21759, Tp57577_TGAC_v2_gene13712, Tp57577_TGAC_v2_gene32806, Tp57577_TGAC_v2_gene2897, Tp57577_TGAC_v2_gene3405, Tp57577_TGAC_v2_gene8381, Tp57577_TGAC_v2_gene13595, Tp57577_TGAC_v2_gene26209, Tp57577_TGAC_v2_gene13709, Tp57577_TGAC_v2_gene1771, Tp57577_TGAC_v2_gene2975, Tp57577_TGAC_v2_gene10210, Tp57577_TGAC_v2_gene11484, Tp57577_TGAC_v2_gene34104, Tp57577_TGAC_v2_gene18798,
Tp57577_TGAC_v2_gene38109, Tp57577_TGAC_v2_gene7009, Tp57577_TGAC_v2_gene27490, Tp57577_TGAC_v2_gene5223, Tp57577_TGAC_v2_gene12109, Tp57577_TGAC_v2_gene16800, Tp57577_TGAC_v2_gene32462, Tp57577_TGAC_v2_gene23748, Tp57577_TGAC_v2_gene9857, Tp57577_TGAC_v2_gene2174, Tp57577_TGAC_v2_gene14732, Tp57577_TGAC_v2_gene10568, Tp57577_TGAC_v2_gene11840, Tp57577_TGAC_v2_gene24224, Tp57577_TGAC_v2_gene18721, Tp57577_TGAC_v2_gene3089, Tp57577_TGAC_v2_gene39196, Tp57577_TGAC_v2_gene38049, Tp57577_TGAC_v2_gene36842, Tp57577_TGAC_v2_gene23885, Tp57577_TGAC_v2_gene3861, Tp57577_TGAC_v2_gene1967, Tp57577_TGAC_v2_gene16631, Tp57577_TGAC_v2_gene5071, Tp57577_TGAC_v2_gene5586,
Tp57577_TGAC_v2_gene16843, Tp57577_TGAC_v2_gene8038, Tp57577_TGAC_v2_gene5649, Tp57577_TGAC_v2_gene15066, Tp57577_TGAC_v2_gene3375, Tp57577_TGAC_v2_gene34359, Tp57577_TGAC_v2_gene37930, Tp57577_TGAC_v2_gene13482, Tp57577_TGAC_v2_gene32703, Tp57577_TGAC_v2_gene32215, Tp57577_TGAC_v2_gene17769, Tp57577_TGAC_v2_gene23744, Tp57577_TGAC_v2_gene30758, Tp57577_TGAC_v2_gene37781, Tp57577_TGAC_v2_gene11969, Tp57577_TGAC_v2_gene18265, Tp57577_TGAC_v2_gene23671, Tp57577_TGAC_v2_gene38702, Tp57577_TGAC_v2_gene1265, Tp57577_TGAC_v2_gene2994, Tp57577_TGAC_v2_gene33876, Tp57577_TGAC_v2_gene32444, Tp57577_TGAC_v2_gene26664, Tp57577_TGAC_v2_gene13449, Tp57577_TGAC_v2_gene22708,
Tp57577_TGAC_v2_gene20155, Tp57577_TGAC_v2_gene37755, Tp57577_TGAC_v2_gene34714, Tp57577_TGAC_v2_gene17937, Tp57577_TGAC_v2_gene15488, Tp57577_TGAC_v2_gene15174, Tp57577_TGAC_v2_gene14530, Tp57577_TGAC_v2_gene28589, Tp57577_TGAC_v2_gene20030, Tp57577_TGAC_v2_gene3343, Tp57577_TGAC_v2_gene13587, Tp57577_TGAC_v2_gene10581, Tp57577_TGAC_v2_gene8498, Tp57577_TGAC_v2_gene16353, Tp57577_TGAC_v2_gene4158, Tp57577_TGAC_v2_gene31672, Tp57577_TGAC_v2_gene35287, Tp57577_TGAC_v2_gene33125, Tp57577_TGAC_v2_gene3555, Tp57577_TGAC_v2_gene28766, Tp57577_TGAC_v2_gene24762, Tp57577_TGAC_v2_gene10089, Tp57577_TGAC_v2_gene25327, Tp57577_TGAC_v2_gene7753, Tp57577_TGAC_v2_gene2722,
Tp57577_TGAC_v2_gene31692, Tp57577_TGAC_v2_gene38418, Tp57577_TGAC_v2_gene35605, Tp57577_TGAC_v2_gene23784, Tp57577_TGAC_v2_gene6531, Tp57577_TGAC_v2_gene12935, Tp57577_TGAC_v2_gene11350, Tp57577_TGAC_v2_gene15542, Tp57577_TGAC_v2_gene5488, Tp57577_TGAC_v2_gene29761, Tp57577_TGAC_v2_gene5079, Tp57577_TGAC_v2_gene2234, Tp57577_TGAC_v2_gene25332, Tp57577_TGAC_v2_gene3569, Tp57577_TGAC_v2_gene10503, Tp57577_TGAC_v2_gene5265, Tp57577_TGAC_v2_gene26197, Tp57577_TGAC_v2_gene1350, Tp57577_TGAC_v2_gene2128, Tp57577_TGAC_v2_gene12969, Tp57577_TGAC_v2_gene18865, Tp57577_TGAC_v2_gene6612, Tp57577_TGAC_v2_gene29340, Tp57577_TGAC_v2_gene3765, Tp57577_TGAC_v2_gene2542,
Tp57577_TGAC_v2_gene22513

Regulon: Tp57577_TGAC_v2_gene24191 targets
